Methylamine degradation in Pedobacter frigidisoli

Class: One-carbon metabolism. Proteins placed by automatic annotation (unreviewed entries).

Other members. Genes: EZ449_15460 (A0A4R0NW03), EZ449_14165 (A0A4V2MMP5)
